# TMBIM4
Organism: Homo sapiens
Evidence: text mining, prediction, high-throughput screens or automatic expansion of pathway diagrams; not curated as such by hand
Identifier: Q9HC24
Protein name: Protein lifeguard 4

Text-mined or predicted regulation:
- ZNF263 (Zinc finger protein 263) regulates transcription of TMBIM4 [ENCODE-proximal, PAZAR, DoRothEA confidence D; PMID 19887448]
- Transcription factors without a cited paper, each regulates transcription of TMBIM4: CEBPA, CTCF, E2F4, ETS1, FOS, FOXA1, MITF, STAT1, TFAP2C [PAZAR, DoRothEA confidence D]; ELF1 [ENCODE-proximal]; ELF5, SETDB1, ZBTB11 [ReMap, DoRothEA confidence D]